ACTC1
Organism: Homo sapiens

Predicted complexes listed under this subunit:
- PHACTR2, POTEI, ANXA11, PFN3, ACTA2, ACTC1, ACTBL2, ABRA, LRRC20, COXFA4L2 [hu.MAP3]